Pathway: C5-Branched dibasic acid metabolism - Ketogulonicigenium vulgare Y25
KEGG pathway kvu00660
Organism: Ketogulonicigenium vulgare Y25 (Prokaryotes > Bacteria > Alphaproteobacteria > Ketogulonicigenium)
Projected from a reference pathway through KEGG orthologs, so not all of it need apply to this organism.
Class: Metabolism > Carbohydrate metabolism

[Isoleucine biosynthesis, pyruvate => 2-oxobutanoate (module M00535, partly present)]
1) Pyruvate => (R)-2-Methylmalate. Reaction R07399. No gene is listed for this step.
2) (R)-2-Methylmalate <=> 2-Methylmaleate. (R)-2-Methylmalate <=> 2-Methylmaleate + H2O (R03896, EC 4.2.1.35). Catalysed by 3-isopropylmalate/(R)-2-methylmalate dehydratase large subunit: EIO_0628; 3-isopropylmalate/(R)-2-methylmalate dehydratase small subunit: leuD (EIO_0629).
3) 2-Methylmaleate <=> D-erythro-3-Methylmalate. 2-Methylmaleate + H2O <=> D-erythro-3-Methylmalate (R03898, EC 4.2.1.35). Catalysed by 3-isopropylmalate/(R)-2-methylmalate dehydratase large subunit: EIO_0628; 3-isopropylmalate/(R)-2-methylmalate dehydratase small subunit: leuD.
4) D-erythro-3-Methylmalate <=> 2-Oxobutanoate. 2-Oxobutanoate + CO2 + NADH + H+ <=> D-erythro-3-Methylmalate + NAD+ (R00994, EC 1.1.1.85). Catalysed by 3-isopropylmalate dehydrogenase: EIO_0631.

[Further reactions]
* Pyruvate => Parapyruvate. Parapyruvate <=> 2 Pyruvate (R00008, EC 4.1.3.17). Catalysed by 4-hydroxy-4-methyl-2-oxoglutarate aldolase: EIO_1889, menG (EIO_1907).
* Pyruvate => (S)-2-Acetolactate. (S)-2-Acetolactate + CO2 <=> 2 Pyruvate (R00226, EC 2.2.1.6). Catalysed by acetolactate synthase I/II/III large subunit: ilvB (EIO_1178); acetolactate synthase I/III small subunit: ilvH (EIO_1177).
* Itaconate <=> Itaconyl-CoA. ATP + Itaconate + CoA <=> ADP + Orthophosphate + Itaconyl-CoA (R02404, EC 6.2.1.5). Catalysed by succinyl-CoA synthetase alpha subunit: EIO_0116; succinyl-CoA synthetase beta subunit: sucC (EIO_0117).
